Organism: Pseudochrobactrum asaccharolyticum. Proteins placed by automatic annotation (unreviewed entries).

Member: phosphogluconate dehydratase (EC 4.2.1.12). Genes: edd (DFR47_10193, A0A366E868)
  6-phospho-D-gluconate = 2-dehydro-3-deoxy-6-phospho-D-gluconate + H2O [RHEA:17277]

Pathway: Entner-Doudoroff pathway (carbohydrate metabolism) in Pseudochrobactrum asaccharolyticum.
